Ubiquinone biosynthesis in Klebsiella aerogenes KCTC 2190

Genome GCF_000215745.1 (Gammaproteobacteria); 7 of 9 orthologous groups present.

- UbiC, Chorismate lyase (COG3161; EC 4.1.3.40): EAE_RS08615 (WP_015704038.1, 165 aa)
  chorismate = 4-hydroxybenzoate + pyruvate
- UbiA, 4-hydroxybenzoate polyprenyltransferase (COG0382; EC 2.5.1.39): EAE_RS08620 (WP_015704039.1, 289 aa)
  an all-trans-polyprenyl diphosphate + 4-hydroxybenzoate = a 4-hydroxy-3-(all-trans-polyprenyl)benzoate + diphosphate
- UbiD, 3-polyprenyl-4-hydroxybenzoate decarboxylase catalytic subunit (COG0043; EC 4.1.1.98): EAE_RS01895 (WP_015369995.1, 475 aa), EAE_RS08175 (WP_015368839.1, 489 aa), EAE_RS13060 (WP_015704601.1, 495 aa)
  a 4-hydroxy-3-(all-trans-polyprenyl)benzoate + H(+) = a 2-(all-trans-polyprenyl)phenol + CO2
- UbiX, 3-polyprenyl-4-hydroxybenzoate decarboxylase partner subunit (COG0163; EC 2.5.1.129): EAE_RS01900 (WP_015703288.1, 196 aa), EAE_RS24760 (WP_015706171.1, 190 aa)
  dimethylallyl phosphate + FMNH2 = prenylated FMNH2 + phosphate
- UbiH, 2-polyprenyl-6-methoxyphenol hydroxylase (COG0654; EC 1.14.13.240): EAE_RS02965 (WP_015703429.1, 400 aa), EAE_RS02970 (WP_015703430.1, 392 aa), EAE_RS10695 (WP_015704313.1, 394 aa), EAE_RS14180 (WP_015704745.1, 391 aa), EAE_RS19485 (WP_015705424.1, 384 aa), EAE_RS24090 (WP_015706103.1, 397 aa)
  a 2-(all-trans-polyprenyl)phenol + NADPH + O2 + H(+) = a 3-(all-trans-polyprenyl)benzene-1,2-diol + NADP(+) + H2O
- AarF, Probable protein kinase of UbiI (COG0661): EAE_RS08145 (WP_015368845.1, 546 aa)
- UbiG, 2-polyprenyl-6-hydroxyphenol methylase (COG2227; EC 2.1.1.222): EAE_RS24065 (WP_015706099.1, 244 aa), EAE_RS24440 (WP_015365620.1, 242 aa)
  a 3-(all-trans-polyprenyl)benzene-1,2-diol + S-adenosyl-L-methionine = a 2-methoxy-6-(all-trans-polyprenyl)phenol + S-adenosyl-L-homocysteine + H(+)
Not found in this genome: COQ7 (COG2941), COQ4 (COG5031)
